UMP biosynthesis via salvage pathway in Sylvia atricapilla

Class: Pyrimidine metabolism. Proteins placed by automatic annotation (unreviewed entries).

Sub-pathway: UMP from uridine
Step 1 of 1: uridine/cytidine kinase (EC 2.7.1.48). Genes: Uck1 (SYLATR_R07708, A0A7K7E424), Uck2 (SYLATR_R03779, A0A7K7EB25), Uckl1_0 (SYLATR_R03002, A0A7K7EH39)
  uridine + ATP = UMP + ADP + H(+) [RHEA:16825]
  cytidine + ATP = CMP + ADP + H(+) [RHEA:24674]
Step 1 of 1: uridine/cytidine kinase (EC 2.7.1.48). Genes: Uckl1_1 (SYLATR_R12136, A0A7K7EKN0)
  cytidine + ATP = CMP + ADP + H(+) [RHEA:24674]
  uridine + ATP = UMP + ADP + H(+) [RHEA:16825]

Sub-pathway: uracil from uridine (phosphorylase route)
Step 1 of 1: uridine phosphorylase (EC 2.4.2.3); pyrimidine-nucleoside phosphorylase (EC 2.4.2.2). Genes: Upp1 (SYLATR_R10164, A0A7K7E523), Upp2 (SYLATR_R04443, A0A7K7EUH9)
  uridine + phosphate = alpha-D-ribose 1-phosphate + uracil [RHEA:24388]
